# Lipid metabolism > fatty acid biosynthesis > fatty acid desaturation > electron supply > cytochrome electron shuttle hemoprotein (Cyt-b5)

Organism: Lonicera japonica
Source: MapMan bin assignment (PLAZA 5.0)

Genes assigned to this bin (5):
- Lj1C1025G8
- Lj1C86G10
- Lj2C1131T2
- Lj3P901T44
- Lj6A777T41

Identifier: 5.1.7.1.2
Parent bin: Lipid metabolism > fatty acid biosynthesis > fatty acid desaturation > electron supply
